# Nucleotide excision repair - Candidatus Reidiella endopervernicosa
KEGG pathway rev03420
Organism: Candidatus Reidiella endopervernicosa (Prokaryotes > Bacteria > other Gammaproteobacteria > Reidiella)
Genes are placed on KEGG's reference pathway by orthology. The organism may not use every step.
Class: Genetic Information Processing > Replication and repair

[Genes]
* mfd (HUE57_12480): transcription-repair coupling factor [K03723; EC 5.6.2.4]
* uvrA (HUE57_07280): excinuclease ABC subunit UvrA [K03701]
* uvrB (HUE57_10515): excinuclease ABC subunit UvrB [K03702]
* uvrC (HUE57_11295): excinuclease ABC subunit UvrC [K03703]
* polA (HUE57_02620): DNA polymerase I [K02335; EC 2.7.7.7]
